Nicotinate and nicotinamide metabolism - Acinetobacter faecalis ANC 7201
KEGG pathway afal00760
Organism: Acinetobacter faecalis ANC 7201
Derived from the reference map by orthology, which does not show that the pathway is active here.
Only part of this genome's gene assignments is listed here.
Class: Metabolism > Metabolism of cofactors and vitamins

Reactions:
Iminoaspartate => Quinolinate. Quinolinate + 2 H2O + Orthophosphate <=> Iminoaspartate + Glycerone phosphate (R04292, EC 2.5.1.72). Catalysed by quinolinate synthase: nadA (P3S51_02695).
Nicotinate D-ribonucleotide => Nicotinate D-ribonucleoside. Nicotinate D-ribonucleotide + H2O <=> Nicotinate D-ribonucleoside + Orthophosphate (R03346, EC 3.1.3.5). Catalysed by 5'/3'-nucleotidase: surE (P3S51_07815).
Deamino-NAD+ => Nicotinate D-ribonucleotide. Deamino-NAD+ + H2O <=> AMP + Nicotinate D-ribonucleotide (R03004, EC 3.6.1.22). Catalysed by NAD+ diphosphatase: nudC (P3S51_08745).
NAD+ => Nicotinamide D-ribonucleotide. NAD+ + H2O <=> AMP + Nicotinamide D-ribonucleotide (R00103, EC 3.6.1.22). Catalysed by NAD+ diphosphatase: nudC.
Nicotinamide D-ribonucleotide => Nicotinamide-beta-riboside. Nicotinamide D-ribonucleotide + H2O <=> Nicotinamide-beta-riboside + Orthophosphate (R02323, EC 3.1.3.5). Catalysed by 5'/3'-nucleotidase: surE.
